Exchange and demand reactions in Mycobacterium gordonae DSM 44160
Subsystem of EMBL GEMs Mycobacterium gordonae DSM 44160, a genome-scale metabolic model of Mycobacterium gordonae DSM 44160. It holds 122 reactions.

Boundary reactions, extracellular space, both ways: D-Glucose; H2O; H+; L-Leucine; 4-Hydroxybenzaldehyde; Chloride; L-Arabinose; Acetoacetate; Acetaldehyde; Acetate; Choline; N-Acetylmuramate; Phosphate; Acetyl-cystine-bimane; Ammonium; Acetamide; D-Alanyl-D-alanine; L-Asparagine; D-Alanine; Glycine; L-Serine; L-Arginine; Maltose; Fe3+; L-Lysine; Ornithine; Arsenite; Arsenate; Potassium; L-Proline; Beta-Alanine; Methanol; Bimane; Butanesulfonate; Butyrate (n-C4:0); Calcium; 1,5-Diaminopentane; Cellulose (n=6 repeating units); Choline sulfate; Magnesium; Mn2+; Co2+; Zinc; Formate; CO2; Carbon monoxide; L-Carnitine; Cu2+; Cu+; Cyanate; O2; L-Glutamate; Cytidine; Diacetyl; Decanoate (n-C10:0); 2-Dehydro-3-deoxy-D-gluconate; D-Lactate; Deoxyribose; D-Serine; D-Galacturonate; Ethanol; H2; Fe2+; Enterochelin; Folate; Glycerophosphoglycerol; D-Galactose; D-Glucarate; D-Glucuronate; Beta-1,3/1,4-glucan (Barley, n=6, Glc beta1->3,4 Glc); Beta-1,3/1,4-glucan (Barley, n=4, Glc beta1->3,4 Glc); Glycerol 3-phosphate; Glycine betaine; Glycerol; Guanine; Hydrogen sulfide; 3-hydroxycinnamic acid; Hexanesulfonate; 3-(3-hydroxy-phenyl)propionate; Hypoxanthine; Taurine; Indole 3 acetaldehyde; Myo-Inositol; Lactose; L-Lactate; Laminaribiose; Maltoheptaose; Melibiose; Undecaprenyl-diphospho-N-acetylmuramoyl-(N-acetylglucosamine)-L-ala-D-glu-meso-2,6-diaminopimeloyl-D-ala-D-ala; Nitrogen; Nitrite; Nitrate; Nitric oxide; Undecaprenyl diphosphate galactose-rhamnose-mannose-abequose-acetyl; Octanoate (n-C8:0); L Ornithine; Phthiocerol dimycocerosate A (Mtb); Propionate (n-C3:0); Phenol phthiocerol dimycocerosate (Mtb); Pyridoxine; Pyruvate; Sulfate; L-Valine; Spermidine; Urea; D-Ribose; Salmochelin-S4; D-Sorbitol; Shikimate; Sulfur; Thymidine; Toluene; Trehalose; Thiosulfate; Vanillate; Xylotriose; D-Xylose; Xylobiose.
Boundary reactions, cytosol, leaves the system: 4-Hydroxy-benzyl alcohol; Heme O; (2R,4S)-2-methyl-2,3,3,4-tetrahydroxytetrahydrofuran; Siroheme.